Organism: Enterococcus ureilyticus. Proteins placed by automatic annotation (unreviewed entries).

Sub-pathway: UMP from uracil
Step 1 of 1: uracil phosphoribosyltransferase (EC 2.4.2.9). Genes: upp (BCR24_02390, A0A1E5HCY3)
  UMP + diphosphate = 5-phospho-alpha-D-ribose 1-diphosphate + uracil [RHEA:13017]

Sub-pathway: UMP from uridine
Step 1 of 1: uridine/cytidine kinase (EC 2.7.1.48). Genes: udk (BCR24_10290, A0A1E5HFJ5)
  cytidine + ATP = CMP + ADP + H(+) [RHEA:24674]
  uridine + ATP = UMP + ADP + H(+) [RHEA:16825]

Pathway: UMP biosynthesis via salvage pathway (pyrimidine metabolism) in Enterococcus ureilyticus.
